Fatty acid biosynthesis in Acetobacter tropicalis

Class: Lipid metabolism. Proteins placed by automatic annotation (unreviewed entries).

Member: enoyl-[acyl-carrier-protein] reductase (NADH) (EC 1.3.1.9). Genes: AtDm6_2953 (A0A094YJ10)
  a 2,3-saturated acyl-[ACP] + NAD(+) = a (2E)-enoyl-[ACP] + NADH + H(+) [RHEA:10240]
Member: beta-ketoacyl-[acyl-carrier-protein] synthase III (EC 2.3.1.180). Genes: fabH (AtDm6_2380, A0A094YP29)
  malonyl-[ACP] + acetyl-CoA + H(+) = 3-oxobutanoyl-[ACP] + CO2 + CoA [RHEA:12080]
Member: 3-oxoacyl-[acyl-carrier-protein] reductase (EC 1.1.1.100). Genes: AtDm6_2984 (A0A095AX78)
  a (3R)-hydroxyacyl-[ACP] + NADP(+) = a 3-oxoacyl-[ACP] + NADPH + H(+) [RHEA:17397]
Member: beta-ketoacyl-[acyl-carrier-protein] synthase I (EC 2.3.1.41); beta-ketoacyl-[acyl-carrier-protein] synthase II (EC 2.3.1.179). Genes: AtDm6_2981 (A0A094YH45)
  a fatty acyl-[ACP] + malonyl-[ACP] + H(+) = a 3-oxoacyl-[ACP] + holo-[ACP] + CO2 [RHEA:22836]
  (9Z)-hexadecenoyl-[ACP] + malonyl-[ACP] + H(+) = 3-oxo-(11Z)-octadecenoyl-[ACP] + holo-[ACP] + CO2 [RHEA:55040]
Other members. Genes: acpP (AtDm6_2982, A0A094ZFJ0), AtDm6_1880 (A0A094ZKR9)
